Organism: Strongyloides ratti. Proteins placed by automatic annotation (unreviewed entries).

Sub-pathway: L-glutamate 5-semialdehyde from L-glutamate
Step 2 of 2: glutamate-5-semialdehyde dehydrogenase (EC 1.2.1.41); glutamate 5-kinase (EC 2.7.2.11). Genes: SRAE_X000121100 (A0A090KPE7)
  L-glutamate 5-semialdehyde + phosphate + NADP(+) = L-glutamyl 5-phosphate + NADPH + H(+) [RHEA:19541]
  L-glutamate + ATP = L-glutamyl 5-phosphate + ADP [RHEA:14877]

Sub-pathway: L-glutamate 5-semialdehyde from L-ornithine
Step 1 of 1: ornithine aminotransferase (EC 2.6.1.13). Genes: SRAE_2000022100 (A0A090L730)
  a 2-oxocarboxylate + L-ornithine = L-glutamate 5-semialdehyde + an L-alpha-amino acid [RHEA:13877]

Sub-pathway: L-proline from L-glutamate 5-semialdehyde
Step 1 of 1: pyrroline-5-carboxylate reductase (EC 1.5.1.2). Genes: SRAE_X000246600 (A0A090KTG4)
  L-proline + NADP(+) = (S)-1-pyrroline-5-carboxylate + NADPH + 2 H(+) [RHEA:14109]
Step 1 of 1: pyrroline-5-carboxylate reductase (EC 1.5.1.2). Genes: SRAE_2000445300 (A0A090LJ18)
  L-proline + NADP(+) = (S)-1-pyrroline-5-carboxylate + NADPH + 2 H(+) [RHEA:14109]
  L-proline + NAD(+) = (S)-1-pyrroline-5-carboxylate + NADH + 2 H(+) [RHEA:14105]

Pathway: L-proline biosynthesis (amino-acid biosynthesis) in Strongyloides ratti.
